One subsystem of 2769485.3 (emmamglass/ProbioticsAndWomensHealth), a genome-scale metabolic model of Parvimonas parva: 3 reactions and 2 genes.
The model file names no subsystems; reactions are grouped by the subsystem or pathway that their identifiers have in BiGG, VMH, KEGG or MetaCyc, so a group may be only a fragment of its pathway.
The model names genes by KEGG entries, such as ddf:DEFDS_1240. These are probably homologs, not this organism's own genes.

reaction | equation | compartment | EC | gene rule | PMID
Butanoyl-Coa:Phosphate Butanoyltransferase | Butyryl-CoA + Phosphate <=> Butanoylphosphate + CoA | cytosol | 2.3.1.19 | ddf:DEFDS_1240 | -
rxn02527 | Butanal + NADH + H+ <=> n-Butanol + NAD | cytosol | 1.1.1.- | cia:BEN51_04660 | -
ENZRXN-201-RXN | NADPH + H+ + Butanal <=> NADP + n-Butanol | cytosol | 1.1.1.- | cia:BEN51_04660 | -

Genes: ddf:DEFDS_1240, cia:BEN51_04660

Subsystem: Butanoate metabolism